Organism: Mesoterricola silvestris W79, genome GCF_030295405.1 (Acidobacteriota); 2 of 8 orthologous groups of one pathway present.

- CysE, Serine acetyltransferase (COG1045; EC 2.3.1.30): R2J76_RS04285 (WP_316414561.1, 190 aa), R2J76_RS04595 (WP_316414627.1, 302 aa)
  L-serine + acetyl-CoA = O-acetyl-L-serine + CoA
- CysK, Cysteine synthase (COG0031; EC 2.5.1.47): R2J76_RS05535 (WP_316414811.1, 467 aa), R2J76_RS13325 (WP_316412116.1, 363 aa), R2J76_RS17965 (WP_316413028.1, 340 aa), R2J76_RS19745 (WP_316413380.1, 309 aa), R2J76_RS20965 (WP_316413614.1, 485 aa), R2J76_RS21070 (WP_316413636.1, 327 aa)
  O-acetyl-L-serine + hydrogen sulfide = L-cysteine + acetate
Not found in this genome: CysN (COG2895), MET3 (COG2046), CysC (COG0529), CysH (COG0175), CysJ (COG0369), CysI (COG0155)

Pathway or system: Cysteine biosynthesis.
